Pathway: Fructose and mannose metabolism - Xenorhabdus budapestensis
KEGG pathway xbu00051
Organism: Xenorhabdus budapestensis (Prokaryotes > Bacteria > Enterobacteria > Xenorhabdus)
Derived from the reference map by orthology, which does not show that the pathway is active here.
Class: Metabolism > Carbohydrate metabolism

[GDP-Man biosynthesis, Fru-6P => GDP-Man (module M01000, complete in this genome)]
(1) D-Fructose 6-phosphate <=> D-Mannose 6-phosphate. D-Mannose 6-phosphate <=> D-Fructose 6-phosphate (R00772, EC 5.3.1.8). Catalysed by mannose-6-phosphate isomerase: manA (HGO23_09890).
(2) D-Mannose 6-phosphate <=> D-Mannose 1-phosphate (R01818, EC 5.4.2.8). Catalysed by phosphomannomutase: HGO23_18995.
(3) D-Mannose 1-phosphate => GDP-mannose. GTP + D-Mannose 1-phosphate <=> Diphosphate + GDP-mannose (R00885, EC 2.7.7.13). Catalysed by mannose-1-phosphate guanylyltransferase: HGO23_18990.

[Further reactions]
D-Fructose => D-Fructose 6-phosphate. ATP + D-Fructose <=> ADP + D-Fructose 6-phosphate (R00760, EC 2.7.1.4). Catalysed by fructokinase: mak (HGO23_03635).
D-Fructose 6-phosphate => D-Fructose 1,6-bisphosphate. ATP + D-Fructose 6-phosphate <=> ADP + D-Fructose 1,6-bisphosphate (R00756, EC 2.7.1.11). Catalysed by 6-phosphofructokinase 1: pfkA (HGO23_18880).
D-Fructose 1,6-bisphosphate => D-Fructose 6-phosphate. D-Fructose 1,6-bisphosphate + H2O <=> D-Fructose 6-phosphate + Orthophosphate (R00762, EC 3.1.3.11). Catalysed by fructose-1,6-bisphosphatase I: fbp (HGO23_17820).
D-Fructose 1,6-bisphosphate <=> D-Glyceraldehyde 3-phosphate. D-Fructose 1,6-bisphosphate <=> Glycerone phosphate + D-Glyceraldehyde 3-phosphate (R01068, EC 4.1.2.13). Catalysed by fructose-bisphosphate aldolase, class II: fbaA (HGO23_05315); fructose-bisphosphate aldolase, class I: fbaB (HGO23_08535).
D-Glyceraldehyde 3-phosphate <=> Glycerone phosphate (R01015, EC 5.3.1.1). Catalysed by triosephosphate isomerase (TIM): tpiA (HGO23_18870).
D-Fructose 1-phosphate <=> Glycerone phosphate + D-Glyceraldehyde (R02568, EC 4.1.2.13). Catalysed by fructose-bisphosphate aldolase, class II: fbaA; fructose-bisphosphate aldolase, class I: fbaB.
D-Fructose 1-phosphate => D-Fructose 1,6-bisphosphate. ATP + D-Fructose 1-phosphate <=> ADP + D-Fructose 1,6-bisphosphate (R13203, EC 2.7.1.56). Catalysed by 1-phosphofructokinase: fruK (HGO23_08215), fruK (HGO23_17205).
D-Fructose => D-Fructose 1-phosphate. Protein N(pi)-phospho-L-histidine + D-Fructose <=> Protein histidine + D-Fructose 1-phosphate (R03232, EC 2.7.1.202). Catalysed by fructose PTS system EIIBC or EIIC component: fruA (HGO23_17210).
D-Mannose => D-Mannose 6-phosphate. Protein N(pi)-phospho-L-histidine + D-Mannose <=> Protein histidine + D-Mannose 6-phosphate (R02630, EC 2.7.1.191). Catalysed by mannose PTS system EIIAB component: manX (HGO23_08810); mannose PTS system EIIC component: HGO23_08805; mannose PTS system EIID component: HGO23_08800.
D-Sorbitol <=> D-Fructose. D-Sorbitol + NAD+ <=> D-Fructose + NADH + H+ (R00875, EC 1.1.1.14). Catalysed by L-iditol 2-dehydrogenase: HGO23_01570.
L-Fuculose 1-phosphate => (S)-Lactaldehyde + Glycerone phosphate. L-Fuculose 1-phosphate <=> Glycerone phosphate + (S)-Lactaldehyde (R02262, EC 4.1.2.17). Catalysed by L-fuculose-phosphate aldolase: HGO23_07255.
D-Mannitol 1-phosphate <=> Mannitol. D-Mannitol 1-phosphate + H2O <=> Mannitol + Orthophosphate (R02167, EC 3.1.3.22). Catalysed by mannitol-1-/sugar-/sorbitol-6-phosphatase: HGO23_07695.

[Modules complete in this genome]
GDP-Man biosynthesis, Fru-6P => GDP-Man (M01000)
